LPS lipid A biosynthesis in Caulobacter radicis

Class: Bacterial outer membrane biogenesis. Proteins placed by automatic annotation (unreviewed entries).

Member: UDP-N-acetylglucosamine diphosphorylase (EC 2.7.7.23); glucosamine-1-phosphate N-acetyltransferase (EC 2.3.1.157). Genes: glmU (DDF65_16105, A0A2T9J7E4)
  N-acetyl-alpha-D-glucosamine 1-phosphate + UTP + H(+) = UDP-N-acetyl-alpha-D-glucosamine + diphosphate [RHEA:13509]
  alpha-D-glucosamine 1-phosphate + acetyl-CoA = N-acetyl-alpha-D-glucosamine 1-phosphate + CoA + H(+) [RHEA:13725]
Member: UDP-3-O-(3-hydroxymyristoyl)glucosamine N-acyltransferase (EC 2.3.1.191). Genes: lpxD (DDF65_03295, A0A2T9JWA1)
  a UDP-3-O-[(3R)-3-hydroxyacyl]-alpha-D-glucosamine + a (3R)-hydroxyacyl-[ACP] = a UDP-2-N,3-O-bis[(3R)-3-hydroxyacyl]-alpha-D-glucosamine + holo-[ACP] + H(+) [RHEA:53836]
